Phenylalanine metabolism in Lachnospiraceae nov ERR1203967
Subsystem of AGORA2 Lachnospiraceae nov ERR1203967, a genome-scale metabolic model of Lachnospiraceae nov ERR1203967, version 2.01. It holds 10 reactions and 11 genes.
Reactions are grouped by the subsystem they have in other AGORA2 strains.

reaction | equation | compartment | EC | gene rule | PMID
DDPA: 3-deoxy-D-arabino-heptulosonate 7-phosphate synthetase | D-Erythrose 4-phosphate + H2O + Phosphoenolpyruvate => 2-Dehydro-3-deoxy-D-arabino-heptonate 7-phosphate + phosphate | cytoplasm | 4.1.2.15 | unknown genes and ERR1203967.contigs.RAST.CDS.715 | -
DHQS: 3-dehydroquinate synthase | 2-Dehydro-3-deoxy-D-arabino-heptonate 7-phosphate => 3-Dehydroquinate + phosphate | cytoplasm | 4.2.3.4 | ERR1203967.contigs.RAST.CDS.2516 | -
DHQTi: 3-dehydroquinate dehydratase, irreversible | 3-Dehydroquinate => 3-Dehydroshikimate + H2O | cytoplasm | 4.2.1.10 | ERR1203967.contigs.RAST.CDS.2653 | -
SHK3Dr: shikimate dehydrogenase | 3-Dehydroshikimate + H+ + NADPH <=> NADP+ + Shikimate | cytoplasm | 1.1.1.25 | ERR1203967.contigs.RAST.CDS.2652 | -
SHKK: shikimate kinase | ATP + Shikimate => ADP + H+ + Shikimate 5-phosphate | cytoplasm | 2.7.1.71 | ERR1203967.contigs.RAST.CDS.2665 or ERR1203967.contigs.RAST.CDS.1745 | -
PSCVT: 3-phosphoshikimate 1-carboxyvinyltransferase | Phosphoenolpyruvate + Shikimate 5-phosphate <=> 5-O-(1-Carboxyvinyl)-3-phosphoshikimate + phosphate | cytoplasm | 2.5.1.19 | ERR1203967.contigs.RAST.CDS.2723 | -
CHORS: chorismate synthase | 5-O-(1-Carboxyvinyl)-3-phosphoshikimate => chorismate + phosphate | cytoplasm | 4.2.3.5 | ERR1203967.contigs.RAST.CDS.3275 | -
LARGNAT: L-arogenate:2-oxoglutarate aminotransferase | L-Arogenate + Oxaloacetate <=> L-aspartate + Prephenate | cytoplasm | 2.6.1.57 | ERR1203967.contigs.RAST.CDS.1030 | -
PPNDH: prephenate dehydratase | H+ + Prephenate => CO2 + H2O + keto-phenylpyruvate | cytoplasm | 4.2.1.51 | ERR1203967.contigs.RAST.CDS.1441 | -
PHETA1: Phenylalanine Transaminase | 2-Oxoglutarate + L-phenylalanine <=> L-glutamate + keto-phenylpyruvate | cytoplasm | 2.6.1.1, 2.6.1.42, 2.6.1.5, 2.6.1.57, 2.6.1.58, 2.6.1.9 | ERR1203967.contigs.RAST.CDS.1030 or (unknown gene and ERR1203967.contigs.RAST.CDS.1756) | -

Genes: ERR1203967.contigs.RAST.CDS.3275, ERR1203967.contigs.RAST.CDS.715, ERR1203967.contigs.RAST.CDS.2516, ERR1203967.contigs.RAST.CDS.2653, ERR1203967.contigs.RAST.CDS.1030, ERR1203967.contigs.RAST.CDS.1756, ERR1203967.contigs.RAST.CDS.1441, ERR1203967.contigs.RAST.CDS.2723, ERR1203967.contigs.RAST.CDS.2652, ERR1203967.contigs.RAST.CDS.2665, ERR1203967.contigs.RAST.CDS.1745